Organism: Acer truncatum
Source: MapMan bin assignment (PLAZA 5.0)

Genes assigned to this bin (1):
- Atru.chr11.646

MapMan bin: Protein biosynthesis > organelle machinery > mitochondrial ribosome > small ribosomal subunit proteome > component mtRPS5
Identifier: 17.7.1.2.4
Parent bin: Protein biosynthesis > organelle machinery > mitochondrial ribosome > small ribosomal subunit proteome
